Heme O biosynthesis in Aquisphaera giovannonii

Class: Porphyrin-containing compound metabolism. Proteins placed by automatic annotation (unreviewed entries).

Sub-pathway: heme O from protoheme
Step 1 of 1: heme o synthase (EC 2.5.1.141). Genes: cyoE (OJF2_26000, A0A5B9W075)
  heme b + (2E,6E)-farnesyl diphosphate + H2O = Fe(II)-heme o + diphosphate [RHEA:28070]
